A KEGG organism pathway
Organism: Alloactinosynnema sp. L-07 (Prokaryotes > Bacteria > Actinomycetota > Alloactinosynnema)
Projected from a reference pathway through KEGG orthologs, so not all of it need apply to this organism.

[Reactions]
1D-myo-Inositol 3-phosphate => myo-Inositol. 1D-myo-Inositol 3-phosphate + H2O <=> myo-Inositol + Orthophosphate (R01187, EC 3.1.3.25). Catalysed by myo-inositol-1(or 4)-monophosphatase: CRK55230, CRK55240, CRK55832, CRK60141.
Inositol 1-phosphate => myo-Inositol. Inositol 1-phosphate + H2O <=> myo-Inositol + Orthophosphate (R01185, EC 3.1.3.25). Catalysed by myo-inositol-1(or 4)-monophosphatase: CRK55230, CRK55240, CRK55832, CRK60141.
3-Oxopropanoate => Acetyl-CoA. 3-Oxopropanoate + CoA + NAD+ <=> Acetyl-CoA + CO2 + NADH + H+ (R00705, EC 1.2.1.18, 1.2.1.27). Catalysed by malonate-semialdehyde dehydrogenase (acetylating) / methylmalonate-semialdehyde dehydrogenase: CRK55934.
3-Oxopropanoate => Acetyl-CoA. 3-Oxopropanoate + CoA + NADP+ <=> Acetyl-CoA + CO2 + NADPH + H+ (R00706, EC 1.2.1.18). Catalysed by malonate-semialdehyde dehydrogenase (acetylating) / methylmalonate-semialdehyde dehydrogenase: CRK55934.
Glycerone phosphate => D-Glyceraldehyde 3-phosphate. D-Glyceraldehyde 3-phosphate <=> Glycerone phosphate (R01015, EC 5.3.1.1). Catalysed by triosephosphate isomerase (TIM): CRK56321.
1D-myo-Inositol 3-phosphate => 1-Phosphatidyl-1D-myo-inositol 3-phosphate. 1D-myo-Inositol 3-phosphate + CDP-diacylglycerol <=> 1-Phosphatidyl-1D-myo-inositol 3-phosphate + CMP (R13328, EC 2.7.8.-). Catalysed by phosphatidylinositol phosphate synthase: CRK58135.
myo-Inositol 4-phosphate => myo-Inositol. myo-Inositol 4-phosphate + H2O <=> myo-Inositol + Orthophosphate (R01186, EC 3.1.3.25). Catalysed by myo-inositol-1(or 4)-monophosphatase: CRK55230, CRK55240, CRK55832, CRK60141.
Phytic acid => D-myo-Inositol 1,2,4,5,6-pentakisphosphate. Phytic acid + H2O <=> D-myo-Inositol 1,2,4,5,6-pentakisphosphate + Orthophosphate (R03371, EC 3.1.3.8). Catalysed by 3-phytase: CRK56266.
D-Glucose 6-phosphate <=> 1D-myo-Inositol 3-phosphate (R07324, EC 5.5.1.4). Catalysed by myo-inositol-1-phosphate synthase: CRK57968, CRK60636.

The pathway described above: Inositol phosphate metabolism - Alloactinosynnema sp. L-07
KEGG pathway alo00562
Class: Metabolism > Carbohydrate metabolism
